NADPH repair (eukaryotes)

Organism: Calotropis gigantea
Source: CgiganteaCyc enzyme list, placed on PMN pathways by enzyme name (computationally predicted pathway/genome database)

Identifier: PWY-8137
Pathway class: Generation of Precursor Metabolites and Energy
Expected taxonomic range: Eukaryota
References: PMID 21994945

Summary (from the reference record of this pathway):
NADPHX is a hydrated form of NADPH, where the hydroxyl group is attached at position 6 of the nicotinamide moiety. NAD(P)H spontaneously hydrates to both the (6S)- and (6R)- isomers. NADHX and NADPHX are inhibitors of several dehydrogenases [PMID 9851831] and it is thus important to eliminate them. This is achieved in eukaryotes by the combined action of two enzymes: EC 4.2.1.93, converts (S)-NADPHX back to NADPH at the expense of ATP. Since both (S)-NADPHX and (R)-NADPHX are formed, but the dehydratase can only dehydrate the S-form, a second enzyme, EC 5.1.99.6, epimerizes the R form to a 60:40 ratio of S/R forms [PMID 21994945]. In prokaryotes the two activities are catalyzed by a single bifunctional enzyme. The dehydratase activity of the prokaryotic enzyme is ADP-dependent, unlike the ATP-dependent eukaryotic enzyme [PMID 21994945] (see NADPH repair (prokaryotes)).

Reactions in order:
1. NADPH + H2O => (S)-NADPHX (RXN-20457; spontaneous)
   follows step 2
2. ATP + (S)-NADPHX => NADPH + ADP + phosphate + H+ (EC 4.2.1.93; RXN-13139)
   enzyme: ATP-dependent NADPH-hydrate dehydratase, encoded by CAL_G008622, CAL_G008621, CAL_G008623
   follows step 4
3. NADPH + H2O => (R)-NADPHX (RXN-20456; spontaneous)
4. (R)-NADPHX => (S)-NADPHX (EC 5.1.99.6; RXN-13142)
   enzyme: NADPHX epimerase, encoded by CAL_G007356, CAL_G007354

Genes (5): CAL_G008622, CAL_G008621, CAL_G008623, CAL_G007356, CAL_G007354
